# Phenylalanine, tyrosine and tryptophan biosynthesis - Ureibacillus thermophilus
KEGG pathway uth00400
Organism: Ureibacillus thermophilus (Prokaryotes > Bacteria > Bacilli > Ureibacillus)
Genes are placed on KEGG's reference pathway by orthology. The organism may not use every step.
Class: Metabolism > Amino acid metabolism

[Shikimate pathway, phosphoenolpyruvate + erythrose-4P => chorismate (module M00022, complete in this genome)]
Step 1: Phosphoenolpyruvate + D-Erythrose 4-phosphate => 2-Dehydro-3-deoxy-D-arabino-heptonate 7-phosphate. Phosphoenolpyruvate + D-Erythrose 4-phosphate + H2O <=> 2-Dehydro-3-deoxy-D-arabino-heptonate 7-phosphate + Orthophosphate (R01826, EC 2.5.1.54). Catalysed by 3-deoxy-7-phosphoheptulonate synthase / chorismate mutase: aroF (DKZ56_12180).
Step 2: 2-Dehydro-3-deoxy-D-arabino-heptonate 7-phosphate => 3-Dehydroquinate. 2-Dehydro-3-deoxy-D-arabino-heptonate 7-phosphate <=> 3-Dehydroquinate + Orthophosphate (R03083, EC 4.2.3.4). Catalysed by 3-dehydroquinate synthase: DKZ56_08260.
Step 3: 3-Dehydroquinate <=> 3-Dehydroshikimate. 3-Dehydroquinate <=> 3-Dehydroshikimate + H2O (R03084, EC 4.2.1.10). Catalysed by 3-dehydroquinate dehydratase II: aroQ (DKZ56_09485).
Step 4: 3-Dehydroshikimate <=> Shikimate. Shikimate + NADP+ <=> 3-Dehydroshikimate + NADPH + H+ (R02413, EC 1.1.1.25). Catalysed by shikimate dehydrogenase: aroE (DKZ56_10755).
Step 5: Shikimate => Shikimate 3-phosphate. ATP + Shikimate <=> ADP + Shikimate 3-phosphate (R02412, EC 2.7.1.71). Catalysed by shikimate kinase: DKZ56_09315.
Step 6: Shikimate 3-phosphate <=> 5-O-(1-Carboxyvinyl)-3-phosphoshikimate. Phosphoenolpyruvate + Shikimate 3-phosphate <=> Orthophosphate + 5-O-(1-Carboxyvinyl)-3-phosphoshikimate (R03460, EC 2.5.1.19). Catalysed by 3-phosphoshikimate 1-carboxyvinyltransferase: aroA (DKZ56_08280).
Step 7: 5-O-(1-Carboxyvinyl)-3-phosphoshikimate => Chorismate. 5-O-(1-Carboxyvinyl)-3-phosphoshikimate <=> Chorismate + Orthophosphate (R01714, EC 4.2.3.5). Catalysed by chorismate synthase: DKZ56_08255.

[Tryptophan biosynthesis, chorismate => tryptophan (module M00023, complete in this genome)]
Step 1: Chorismate => Anthranilate. Chorismate + Ammonia <=> Anthranilate + Pyruvate + H2O (R00985, EC 4.1.3.27). Catalysed by anthranilate synthase component I: trpE (DKZ56_10430); anthranilate synthase component II: DKZ56_10425. Alternatively: Chorismate + L-Glutamine <=> Anthranilate + Pyruvate + L-Glutamate (R00986, EC 4.1.3.27). Catalysed by anthranilate synthase component I: trpE; anthranilate synthase component II: DKZ56_10425.
Step 2: Anthranilate <=> N-(5-Phospho-D-ribosyl)anthranilate. N-(5-Phospho-D-ribosyl)anthranilate + Diphosphate <=> Anthranilate + 5-Phospho-alpha-D-ribose 1-diphosphate (R01073, EC 2.4.2.18). Catalysed by anthranilate phosphoribosyltransferase: trpD (DKZ56_04405).
Step 3: N-(5-Phospho-D-ribosyl)anthranilate <=> 1-(2-Carboxyphenylamino)-1-deoxy-D-ribulose 5-phosphate (R03509, EC 5.3.1.24). Catalysed by phosphoribosylanthranilate isomerase: DKZ56_04395.
Step 4: 1-(2-Carboxyphenylamino)-1-deoxy-D-ribulose 5-phosphate <=> Indoleglycerol phosphate. 1-(2-Carboxyphenylamino)-1-deoxy-D-ribulose 5-phosphate <=> Indoleglycerol phosphate + CO2 + H2O (R03508, EC 4.1.1.48). Catalysed by indole-3-glycerol phosphate synthase: trpC (DKZ56_04400).
Step 5: Indoleglycerol phosphate <=> L-Tryptophan. L-Serine + Indoleglycerol phosphate <=> L-Tryptophan + D-Glyceraldehyde 3-phosphate + H2O (R02722, EC 4.2.1.20). Catalysed by tryptophan synthase alpha chain: DKZ56_04385; tryptophan synthase beta chain: trpB (DKZ56_04380), trpB (DKZ56_04390).

[Phenylalanine biosynthesis, chorismate => phenylpyruvate => phenylalanine (module M00024, partly present)]
Step 1: Chorismate <=> Prephenate (R01715, EC 5.4.99.5). Catalysed by chorismate mutase: aroH (DKZ56_08265); chorismate mutase: DKZ56_11190; 3-deoxy-7-phosphoheptulonate synthase / chorismate mutase: aroF.
Step 2: Prephenate => Phenylpyruvate. Prephenate <=> Phenylpyruvate + H2O + CO2 (R01373, EC 4.2.1.51). Catalysed by prephenate dehydratase: pheA (DKZ56_11185).
Step 3: Phenylpyruvate <=> L-Phenylalanine. L-Phenylalanine + 2-Oxoglutarate <=> Phenylpyruvate + L-Glutamate (R00694, EC 2.6.1.1, 2.6.1.9). Catalysed by aspartate aminotransferase: DKZ56_08390; histidinol-phosphate aminotransferase: DKZ56_08270.

[Tyrosine biosynthesis, chorismate => HPP => tyrosine (module M00025, partly present)]
Step 1: Chorismate <=> Prephenate. Reaction R01715 (aroH, DKZ56_11190, aroF), as in step 1 of module M00024.
Step 2: Prephenate <=> 3-(4-Hydroxyphenyl)pyruvate. Prephenate + NAD+ <=> 3-(4-Hydroxyphenyl)pyruvate + CO2 + NADH + H+ (R01728, EC 1.3.1.12). Catalysed by prephenate dehydrogenase: DKZ56_08275.
Step 3: 3-(4-Hydroxyphenyl)pyruvate <=> L-Tyrosine. L-Tyrosine + 2-Oxoglutarate <=> 3-(4-Hydroxyphenyl)pyruvate + L-Glutamate (R00734, EC 2.6.1.1, 2.6.1.9). Catalysed by aspartate aminotransferase: DKZ56_08390; histidinol-phosphate aminotransferase: DKZ56_08270.

[Further reactions]
- L-Arogenate => L-Phenylalanine. L-Arogenate <=> L-Phenylalanine + H2O + CO2 (R00691, EC 4.2.1.51). Catalysed by prephenate dehydratase: pheA.
- Indoleglycerol phosphate <=> Indole. Indoleglycerol phosphate <=> Indole + D-Glyceraldehyde 3-phosphate (R02340, EC 4.2.1.20). Catalysed by tryptophan synthase alpha chain: DKZ56_04385; tryptophan synthase beta chain: trpB.
- Indole => L-Tryptophan. L-Serine + Indole <=> L-Tryptophan + H2O (R00674, EC 4.2.1.20). Catalysed by tryptophan synthase alpha chain: DKZ56_04385; tryptophan synthase beta chain: trpB.

[Modules complete in this genome]
- Shikimate pathway, phosphoenolpyruvate + erythrose-4P => chorismate (M00022)
- Tryptophan biosynthesis, chorismate => tryptophan (M00023)
